MapMan bin: RNA biosynthesis > organelle machinery > RNA polymerase activities > plastid-encoded RNA polymerase (PEP) complex > essential co-factor components
Species: Lupinus albus
Database: MapMan bin assignment (PLAZA 5.0)
Identifier: 15.6.1.2.2
Parent bin: RNA biosynthesis > organelle machinery > RNA polymerase activities > plastid-encoded RNA polymerase (PEP) complex
Child terms with annotated genes: RNA biosynthesis > organelle machinery > RNA polymerase activities > plastid-encoded RNA polymerase (PEP) complex > essential co-factor components > component PAP1/TAC3 (1); RNA biosynthesis > organelle machinery > RNA polymerase activities > plastid-encoded RNA polymerase (PEP) complex > essential co-factor components > component PAP10/TrxZ (2); RNA biosynthesis > organelle machinery > RNA polymerase activities > plastid-encoded RNA polymerase (PEP) complex > essential co-factor components > component PAP11/MURE (1); RNA biosynthesis > organelle machinery > RNA polymerase activities > plastid-encoded RNA polymerase (PEP) complex > essential co-factor components > component FLN2 (2); RNA biosynthesis > organelle machinery > RNA polymerase activities > plastid-encoded RNA polymerase (PEP) complex > essential co-factor components > component PAP2/TAC2 (1); RNA biosynthesis > organelle machinery > RNA polymerase activities > plastid-encoded RNA polymerase (PEP) complex > essential co-factor components > component PAP3/TAC10 (1); RNA biosynthesis > organelle machinery > RNA polymerase activities > plastid-encoded RNA polymerase (PEP) complex > essential co-factor components > component PAP4/FSD3 (1); RNA biosynthesis > organelle machinery > RNA polymerase activities > plastid-encoded RNA polymerase (PEP) complex > essential co-factor components > component PAP5/TAC12 (1); RNA biosynthesis > organelle machinery > RNA polymerase activities > plastid-encoded RNA polymerase (PEP) complex > essential co-factor components > component PAP6/FLN1 (1); RNA biosynthesis > organelle machinery > RNA polymerase activities > plastid-encoded RNA polymerase (PEP) complex > essential co-factor components > component PAP7/TAC14 (1); RNA biosynthesis > organelle machinery > RNA polymerase activities > plastid-encoded RNA polymerase (PEP) complex > essential co-factor components > component PAP8/TAC6 (1); RNA biosynthesis > organelle machinery > RNA polymerase activities > plastid-encoded RNA polymerase (PEP) complex > essential co-factor components > component PAP9/FSD2 (1)

RNA biosynthesis > organelle machinery > RNA polymerase activities > plastid-encoded RNA polymerase (PEP) complex > essential co-factor components > component PAP1/TAC3 (1):
Lalb_Chr21g0311311

RNA biosynthesis > organelle machinery > RNA polymerase activities > plastid-encoded RNA polymerase (PEP) complex > essential co-factor components > component PAP10/TrxZ (2):
Lalb_Chr04g0264131, Lalb_Chr01g0014891

RNA biosynthesis > organelle machinery > RNA polymerase activities > plastid-encoded RNA polymerase (PEP) complex > essential co-factor components > component PAP11/MURE (1):
Lalb_Chr05g0224711

RNA biosynthesis > organelle machinery > RNA polymerase activities > plastid-encoded RNA polymerase (PEP) complex > essential co-factor components > component FLN2 (2):
Lalb_Chr04g0255561 Lalb_Chr17g0341311

RNA biosynthesis > organelle machinery > RNA polymerase activities > plastid-encoded RNA polymerase (PEP) complex > essential co-factor components > component PAP2/TAC2 (1):
Lalb_Chr12g0201281

RNA biosynthesis > organelle machinery > RNA polymerase activities > plastid-encoded RNA polymerase (PEP) complex > essential co-factor components > component PAP3/TAC10 (1):
- Lalb_Chr11g0069681

RNA biosynthesis > organelle machinery > RNA polymerase activities > plastid-encoded RNA polymerase (PEP) complex > essential co-factor components > component PAP4/FSD3 (1):
- Lalb_Chr07g0193511

RNA biosynthesis > organelle machinery > RNA polymerase activities > plastid-encoded RNA polymerase (PEP) complex > essential co-factor components > component PAP5/TAC12 (1):
- Lalb_Chr18g0055171

RNA biosynthesis > organelle machinery > RNA polymerase activities > plastid-encoded RNA polymerase (PEP) complex > essential co-factor components > component PAP6/FLN1 (1):
- Lalb_Chr13g0291351

RNA biosynthesis > organelle machinery > RNA polymerase activities > plastid-encoded RNA polymerase (PEP) complex > essential co-factor components > component PAP7/TAC14 (1):
- Lalb_Chr18g0052021

RNA biosynthesis > organelle machinery > RNA polymerase activities > plastid-encoded RNA polymerase (PEP) complex > essential co-factor components > component PAP8/TAC6 (1):
- Lalb_Chr08g0241101

RNA biosynthesis > organelle machinery > RNA polymerase activities > plastid-encoded RNA polymerase (PEP) complex > essential co-factor components > component PAP9/FSD2 (1):
- Lalb_Chr03g0036511
